Organism: Oryza sativa Japonica Group
Source: MapMan bin assignment (MapMan store resource 541)

Glutamine-dependent synthetase (2):
- LOC4332506 (asparagine synthetase [glutamine-hydrolyzing] 1-like)
- LOC4340706 (asparagine synthetase [glutamine-hydrolyzing] 2-like)

L-asparaginase (2):
- LOC4333381 (isoaspartyl peptidase/L-asparaginase 1)
- LOC4337229 (probable isoaspartyl peptidase/L-asparaginase 2)

Aminotransaminase (1):
- LOC4345962 (serine--glyoxylate aminotransferase)

Omega-amidase (2):
- LOC4331798 (omega-amidase, chloroplastic)
- LOC_Os06g10420

MapMan bin: Amino acid metabolism > aspartate group amino acid biosynthesis > asparagine
Identifier: 4.2.1
Parent bin: Amino acid metabolism > aspartate group amino acid biosynthesis
Child terms with annotated genes: Amino acid metabolism > aspartate group amino acid biosynthesis > asparagine > glutamine-dependent asparagine synthetase (2); Amino acid metabolism > aspartate group amino acid biosynthesis > asparagine > L-asparaginase (2); Amino acid metabolism > aspartate group amino acid biosynthesis > asparagine > asparagine aminotransaminase (1); Amino acid metabolism > aspartate group amino acid biosynthesis > asparagine > omega-amidase (2)
